Calvin-Benson-Bassham cycle

Organism: Phaseolus vulgaris
Source: CommonbeanCyc enzyme list, placed on PMN pathways by enzyme name (computationally predicted pathway/genome database)

Reactions in order:
1. glycerone phosphate + D-glyceraldehyde 3-phosphate <=> β-D-fructofuranose 1,6-bisphosphate (EC 4.1.2.13; F16ALDOLASE-RXN)
   enzyme: fructose-bisphosphate aldolase, encoded by Phvul.009G003100, Phvul.007G222900, Phvul.008G189200, Phvul.008G282000, Phvul.011G039100, Phvul.007G033800
   follows step 9
2. β-D-fructofuranose 1,6-bisphosphate + H2O => β-D-fructofuranose 6-phosphate + phosphate (EC 3.1.3.11; F16BDEPHOS-RXN; location: periplasm (sensu Gram-negative Bacteria), cytosol)
   enzyme: fructose-1,6-bisphosphatase, encoded by Phvul.007G079500, Phvul.002G213400, Phvul.004G095800, Phvul.004G128900, Phvul.008G112000
3. β-D-fructofuranose 6-phosphate + D-glyceraldehyde 3-phosphate <=> D-erythrose 4-phosphate + D-xylulose 5-phosphate (EC 2.2.1.1; 2TRANSKETO-RXN)
   enzyme: transketolase, encoded by Phvul.003G037400, Phvul.007G006600
4. D-xylulose 5-phosphate <=> D-ribulose 5-phosphate (EC 5.1.3.1; RIBULP3EPIM-RXN)
   enzyme: ribulose-phosphate 3-epimerase, encoded by Phvul.001G095400, Phvul.003G188800
   follows step 12
5. D-ribulose 5-phosphate + ATP => H+ + D-ribulose-1,5-bisphosphate + ADP (EC 2.7.1.19; PHOSPHORIBULOKINASE-RXN)
   enzyme: phosphoribulokinase, encoded by Phvul.002G133100
   follows step 13
6. D-ribulose-1,5-bisphosphate + CO2 + H2O => 2 3-phospho-D-glycerate + 2 H+ (EC 4.1.1.39; RIBULOSE-BISPHOSPHATE-CARBOXYLASE-RXN)
   enzyme: ribulose bisphosphate carboxylase, encoded by Phvul.011G089000, Phvul.009G144500, Phvul.003G029300, Phvul.004G064800, Phvul.004G073400, Phvul.004G121633, Phvul.004G073450
7. 3-phospho-D-glycerate + ATP <=> 3-phospho-D-glyceroyl phosphate + ADP (EC 2.7.2.3; PHOSGLYPHOS-RXN)
   enzyme: phosphoglycerate kinase, encoded by Phvul.005G050700, Phvul.004G065300, Phvul.005G050800
8. 3-phospho-D-glyceroyl phosphate + NADPH + H+ => D-glyceraldehyde 3-phosphate + phosphate + NADP+ (EC 1.2.1.13; 1.2.1.13-RXN)
   enzyme: glyceraldehyde-3-phosphate dehydrogenase, encoded by Phvul.009G168400, Phvul.005G059200, Phvul.004G057600, Phvul.009G006600, Phvul.001G098100, Phvul.004G057700, Phvul.001G259000, Phvul.009G168500
9. D-glyceraldehyde 3-phosphate <=> glycerone phosphate (EC 5.3.1.1; TRIOSEPISOMERIZATION-RXN)
   enzyme: triose-phosphate isomerase, encoded by Phvul.L005643, Phvul.001G181000
10. D-sedoheptulose 1,7-bisphosphate <=> glycerone phosphate + D-erythrose 4-phosphate (EC 4.1.2.13; SEDOBISALDOL-RXN)
   no enzyme is linked to this step in the database
11. H2O + D-sedoheptulose 1,7-bisphosphate => D-sedoheptulose 7-phosphate + phosphate (EC 3.1.3.37; SEDOHEPTULOSE-BISPHOSPHATASE-RXN)
   enzyme: sedoheptulose bisphosphatase, encoded by Phvul.001G240200
12. D-sedoheptulose 7-phosphate + D-glyceraldehyde 3-phosphate <=> D-ribose 5-phosphate + D-xylulose 5-phosphate (EC 2.2.1.1; 1TRANSKETO-RXN)
   enzyme: transketolase, encoded by Phvul.003G037400, Phvul.007G006600
13. D-ribose 5-phosphate <=> D-ribulose 5-phosphate (EC 5.3.1.6; RIB5PISOM-RXN)
   enzyme: ribose-5-phosphate isomerase, encoded by Phvul.006G099800, Phvul.006G122300, Phvul.006G100600, Phvul.007G036500, Phvul.002G234600

Genes (42): Phvul.009G003100, Phvul.007G222900, Phvul.008G189200, Phvul.008G282000, Phvul.011G039100, Phvul.007G033800, Phvul.007G079500, Phvul.002G213400, Phvul.004G095800, Phvul.004G128900, Phvul.008G112000, Phvul.003G037400, Phvul.007G006600, Phvul.001G095400, Phvul.003G188800, Phvul.002G133100, Phvul.011G089000, Phvul.009G144500, Phvul.003G029300, Phvul.004G064800, Phvul.004G073400, Phvul.004G121633, Phvul.004G073450, Phvul.005G050700, Phvul.004G065300, Phvul.005G050800, Phvul.009G168400, Phvul.005G059200, Phvul.004G057600, Phvul.009G006600, Phvul.001G098100, Phvul.004G057700, Phvul.001G259000, Phvul.009G168500, Phvul.L005643, Phvul.001G181000, Phvul.001G240200, Phvul.006G099800, Phvul.006G122300, Phvul.006G100600, Phvul.007G036500, Phvul.002G234600

Identifier: CALVIN-PWY
Synonyms: photosynthetic dark reactions; photosynthetic CO2 fixation; reductive pentose phosphate pathway; Calvin cycle; photosynthesis - dark reaction; carbon fixation; Calvin-Benson cycle
Pathway class: Autotrophic CO2 Fixation; Sugar Biosynthesis
Part of: oxygenic photosynthesis
Evidence in the reference record: computational

Summary (from the reference record of this pathway):
General Information: Rubisco (ribulose bisphosphate carboxylase/oxygenase) is a bifunctional enzyme that catalyzes both the carboxylation and oxygenation of D-ribulose-1,5-bisphosphate (RuBP). The carboxylation process is generally known as CO2 fixation (this pathway) whereas the oxygenation process is known as photorespiration (photorespiration). This pathway is the only pathway in plants that can catalyze the net fixation of CO2. Indeed, globally through the action of the metabolic process, three molecules CO2 are combined along with one Pi into a three-carbon sugar phosphate (D-glyceraldehyde 3-phosphate and glycerone phosphate, which interconvert and are also known as triose-P). This cycle occurs in the stroma of the chloroplasts. It is composed of 13 reactions catalyzed by 11 enzymes. The pathway has three distinct phases: (i) one of the major steps of the pathway is the carboxylation of RuBP by Rubisco into two molecules of 3-phospho-D-glycerate; (ii) the reduction of 3-phospho-D-glycerate into triose-P; and (iii) the regeneration of the primary acceptor RuBP. As a result, it takes three turns of the cycle to generate one net molecule of triose-P. This triose-P can have several fates: it can be used (i) to generate more RuBP (five turns of the cycle will generate an additional RuBP molecule if triose-P is reinvested); (ii) to produce starch in the chloroplast (see starch biosynthesis); (iii) to produce sucrose (see PWYQT-4428); or (iv) to be converted into 3-phospho-D-glycerate, thereby generating ATP and reductant [NAD(P)H] (Note: the latter two conversions occur in the cytosol and require triose-P to be exported from the chloroplast via the phosphate translocator in exchange from Pi from the cytosol). The Calvin cycle has many regulatory points of control, some of which are reviewed in. Three factors will be noted here that determine the rate of cycling of the pathway: (i) the rate of utilization of triose-P for the synthesis of carbohydrates and other compounds, (ii) light by way of the electron transport at the level of the redox regulation by the thioredoxin system, the modulation of enzymatic activity by NADPH and ATP, and changes in stromal pH and Mg2+; and (iii) the regulation of Rubisco by CO2 (of which the regulation by CPDQT-10 is an element; see CA1P biosynthesis).
